NAD(+) biosynthesis in Desulfotignum phosphitoxidans DSM 13687

Class: Cofactor biosynthesis. Proteins placed by automatic annotation (unreviewed entries).

Sub-pathway: iminoaspartate from L-aspartate (oxidase route)
Step 1 of 1: L-aspartate oxidase (EC 1.4.3.16). Genes: nadB (Dpo_3c02950, S0G6M6)
  L-aspartate + O2 = iminosuccinate + H2O2 [RHEA:25876]

Sub-pathway: nicotinate D-ribonucleotide from nicotinate
Step 1 of 1: nicotinate phosphoribosyltransferase (EC 6.3.4.21). Genes: pncB (Dpo_3c01650, S0G5X9)
  5-phospho-alpha-D-ribose 1-diphosphate + nicotinate + ATP + H2O = nicotinate beta-D-ribonucleotide + ADP + phosphate + diphosphate [RHEA:36163]

Sub-pathway: nicotinate D-ribonucleotide from quinolinate
Step 1 of 1: nicotinate-nucleotide diphosphorylase (carboxylating) (EC 2.4.2.19). Genes: Dpo_2c03240 (S0FZS1)
  nicotinate beta-D-ribonucleotide + CO2 + diphosphate = quinolinate + 5-phospho-alpha-D-ribose 1-diphosphate + 2 H(+) [RHEA:12733]

Sub-pathway: deamido-NAD(+) from nicotinate D-ribonucleotide
Step 1 of 1: nicotinate-nucleotide adenylyltransferase (EC 2.7.7.18). Genes: nadD (Dpo_1c01330, S0G799)
  nicotinate beta-D-ribonucleotide + ATP + H(+) = deamido-NAD(+) + diphosphate [RHEA:22860]

Sub-pathway: NAD(+) from deamido-NAD(+) (ammonia route)
Step 1 of 1: NAD(+) synthase (EC 6.3.1.5). Genes: nadE (Dpo_9c01320, S0FUC7)
  deamido-NAD(+) + NH4(+) + ATP = AMP + diphosphate + NAD(+) + H(+) [RHEA:21188]

Not placed at a step:
Other members. Genes: nadA (Dpo_7c00440, S0FZD8)
